Organism: Cyanidioschyzon merolae
Source: MapMan bin assignment (Mercator4 X4, Ensembl Plants 39)

RPA1 component (1):
- CYME_CMC123C (probable replication protein A)

MapMan bin: Cell cycle > mitosis and meiosis > meiotic recombination > DNA strand exchange > RPA presynaptic filament assembly factor complex
Identifier: 13.3.6.4.4
Parent bin: Cell cycle > mitosis and meiosis > meiotic recombination > DNA strand exchange
Child terms with annotated genes: Cell cycle > mitosis and meiosis > meiotic recombination > DNA strand exchange > RPA presynaptic filament assembly factor complex > RPA1 component (1)
